Organism: Kiritimatiella glycovorans. Proteins placed by automatic annotation (unreviewed entries).

Other members. Genes: L21SP4_01630 (A0A0G3EEY0)

Pathway: methylamine degradation (one-carbon metabolism) in Kiritimatiella glycovorans.
